beta-Lactam resistance - Megasphaera hexanoica
KEGG pathway mhw01501
Organism: Megasphaera hexanoica (Prokaryotes > Bacteria > other Bacillota > Megasphaera)
The steps and any description are KEGG's general ones. This genome's genes are matched to them by orthology.
Class: Human Diseases > Drug resistance: antimicrobial

The beta-lactam antibiotics are the most widely used group of antibiotics, which exert their effect by interfering with the structural crosslinking of peptidoglycans in bacterial cell walls. Over the past decades, a rapid increase in the number of beta-lactam-resistant clinical isolates is observed. Bacterial resistance to beta-lactam antibiotics can be achieved by any of the following strategies: producing inactivating enzymes called beta-lactamases, altering the beta-lactam targets of penicillin-binding proteins (PBPs), reducing transport of beta-lactams into the periplasmic space via changes in porins, and using the mechanisms for exclusion of beta-lactams by way of efflux pumps. Resistance may result from intrinsic properties of organisms, through gene mutations, and through plasmid- and transposon-specified genes.

## Interactions and regulation (reference wiring, genes placed by orthology)
- ACT01_03710 [penP] inhibits beta-Lactam antibiotics.
- beta-Lactam antibiotics inhibits ACT01_04285 [mrcA] and ACT01_07920 [mrdA].
- beta-Lactam antibiotics indirectly activates ACT01_04415 [oppA] group (ACT01_04415 [oppA], ACT01_04395 [oppB], ACT01_04400 [oppC], ACT01_00175 [oppD], ACT01_04405 [oppD], ACT01_00170 [oppF], ACT01_04410 [oppF]).
- ACT01_04415 [oppA] group indirectly activates ACT01_13160 [nagZ].

## Genes
- ACT01_13160: beta-glucosidase [K01207; EC 3.2.1.52]
- ACT01_04415: ABC transporter substrate-binding protein [K15580]
- ACT01_04395: peptide ABC transporter permease [K15581]
- ACT01_04400: diguanylate cyclase [K15582]
- ACT01_00175: peptide ABC transporter ATP-binding protein [K15583]
- ACT01_04405: peptide ABC transporter ATP-binding protein [K15583]
- ACT01_00170: hypothetical protein [K10823]
- ACT01_04410: peptide ABC transporter ATP-binding protein [K10823]
- ACT01_03710: hypothetical protein [K17836; EC 3.5.2.6]
- ACT01_04285: penicillin-binding protein [K05366; EC 2.4.99.28, 3.4.16.4]
- ACT01_07920: peptidoglycan glycosyltransferase [K05515; EC 3.4.16.4]
